Organism: Schrenkiella parvula
Source: MapMan bin assignment (PLAZA 5.0)

UDP-N-acetylglucosamine O-acyltransferase (1):
Sp7g27400

UDP-3-O-acyl N-acetylglucosamine deacetylase (1):
Sp1g23080

UDP-3-O-(3-hydroxymyristoyl)glucosamine N-acyltransferase (1):
Sp6g03780

Synthase (1):
Sp3g23350

Tetra-acyl-disaccharide kinase (1):
Sp2g09120

3-deoxy-D-manno-octulosonic acid (Kdo) transferase (1):
Sp6g38960

MapMan bin: Lipid metabolism > lipid A biosynthesis
Identifier: 5.6
Parent bin: Lipid metabolism
Child terms with annotated genes: Lipid metabolism > lipid A biosynthesis > UDP-N-acetylglucosamine O-acyltransferase (LpxA) (1); Lipid metabolism > lipid A biosynthesis > UDP-3-O-acyl N-acetylglucosamine deacetylase (LpxC) (1); Lipid metabolism > lipid A biosynthesis > UDP-3-O-(3-hydroxymyristoyl)glucosamine N-acyltransferase (LpxD) (1); Lipid metabolism > lipid A biosynthesis > lipid-A-disaccharide synthase (LpxB) (1); Lipid metabolism > lipid A biosynthesis > tetra-acyl-disaccharide kinase (LpxK) (1); Lipid metabolism > lipid A biosynthesis > 3-deoxy-D-manno-octulosonic acid (Kdo) transferase (KdtA) (1)
